AMP biosynthesis via salvage pathway in Oceanobacillus halophilus

Class: Purine metabolism. Proteins placed by automatic annotation (unreviewed entries).

Sub-pathway: AMP from ADP
Step 1 of 1: adenylate kinase (EC 2.7.4.3). Genes: adk (D8M06_13170, A0A494ZZF4)
  AMP + ATP = 2 ADP [RHEA:12973]

Sub-pathway: AMP from adenine
Step 1 of 1: adenine phosphoribosyltransferase (EC 2.4.2.7). Genes: apt (D8M06_03560, A0A495AD42)
  AMP + diphosphate = 5-phospho-alpha-D-ribose 1-diphosphate + adenine [RHEA:16609]
